Siroheme biosynthesis in Niabella ginsenosidivorans

Class: Porphyrin-containing compound metabolism. Proteins placed by automatic annotation (unreviewed entries).

Sub-pathway: sirohydrochlorin from precorrin-2
Step 1 of 1: precorrin-2 dehydrogenase (EC 1.3.1.76). Genes: A8C56_19045 (A0A1A9I542)
  precorrin-2 + NAD(+) = sirohydrochlorin + NADH + 2 H(+) [RHEA:15613]
